Lysine degradation - Sphingosinicella microcystinivorans
KEGG pathway smic00310
Organism: Sphingosinicella microcystinivorans (Prokaryotes > Bacteria > Alphaproteobacteria > Sphingosinicella)
Derived from the reference map by orthology, which does not show that the pathway is active here.
Class: Metabolism > Amino acid metabolism

[Reactions]
* 5-Oxopentanoate <=> Glutarate. 5-Oxopentanoate + NAD+ + H2O <=> Glutarate + NADH + H+ (R02401, EC 1.2.1.20). Catalysed by succinate-semialdehyde dehydrogenase / glutarate-semialdehyde dehydrogenase: davD (SmB9_30130), SmB9_17380.
* Glutaryl-CoA => Crotonoyl-CoA. Glutaryl-CoA + Electron-transferring flavoprotein <=> Crotonoyl-CoA + Reduced electron-transferring flavoprotein + CO2 (R02488, EC 1.3.8.6). Catalysed by glutaryl-CoA dehydrogenase: gcdH (SmB9_25190).
* Crotonoyl-CoA => (S)-3-Hydroxybutanoyl-CoA. (S)-3-Hydroxybutanoyl-CoA <=> Crotonoyl-CoA + H2O (R03026, EC 4.2.1.17). Catalysed by 3-hydroxyacyl-CoA dehydrogenase / enoyl-CoA hydratase / 3-hydroxybutyryl-CoA epimerase: SmB9_27450.
* (S)-3-Hydroxybutanoyl-CoA <=> Acetoacetyl-CoA. (S)-3-Hydroxybutanoyl-CoA + NAD+ <=> Acetoacetyl-CoA + NADH + H+ (R01975, EC 1.1.1.35). Catalysed by 3-hydroxyacyl-CoA dehydrogenase / enoyl-CoA hydratase / 3-hydroxybutyryl-CoA epimerase: SmB9_27450.
* Acetoacetyl-CoA => Acetyl-CoA. 2 Acetyl-CoA <=> CoA + Acetoacetyl-CoA (R00238, EC 2.3.1.16, 2.3.1.9). Catalysed by acetyl-CoA C-acetyltransferase: SmB9_28800, SmB9_27460, SmB9_36020, fadA_2 (SmB9_36300), SmB9_10250, SmB9_35460, SmB9_24060.
* L-Pipecolate => (S)-2,3,4,5-Tetrahydropyridine-2-carboxylate. (S)-2,3,4,5-Tetrahydropyridine-2-carboxylate <=> L-Pipecolate (R08414). Catalysed by L-pipecolate oxidase: ordL (SmB9_20140).
* L-2-Aminoadipate 6-semialdehyde <=> L-2-Aminoadipate (R13037). Catalysed by L-aminoadipate-semialdehyde dehydrogenase: SmB9_20150.
* [Dihydrolipoyllysine-residue succinyltransferase] S-glutaryldihydrolipoyllysine => Glutaryl-CoA. Glutaryl-CoA + Enzyme N6-(dihydrolipoyl)lysine <=> CoA + [Dihydrolipoyllysine-residue succinyltransferase] S-glutaryldihydrolipoyllysine (R02571, EC 2.3.1.61). Catalysed by 2-oxoglutarate dehydrogenase E2 component (dihydrolipoamide succinyltransferase): sucB1 (SmB9_16900), sucB (SmB9_22330).
* Enzyme N6-(dihydrolipoyl)lysine => Enzyme N6-(lipoyl)lysine. Enzyme N6-(dihydrolipoyl)lysine + NAD+ <=> Enzyme N6-(lipoyl)lysine + NADH + H+ (R07618, EC 1.8.1.4). Catalysed by dihydrolipoyl dehydrogenase: SmB9_26330, lpdA1 (SmB9_22350).
* 5-Aminopentanal => 5-Aminopentanoate. 5-Aminopentanal + NAD+ + H2O <=> 5-Aminopentanoate + NADH + H+ (R12215, EC 1.2.1.19). Catalysed by aminobutyraldehyde dehydrogenase: SmB9_30100.
* D-Lysine <=> 6-Amino-2-oxohexanoate. D-Lysine + 2-Oxo acid <=> 6-Amino-2-oxohexanoate + D-Amino acid (R02851, EC 2.6.1.21). Catalysed by D-alanine transaminase: SmB9_19520.
* L-Hydroxylysine => 5-Phosphooxy-L-lysine. GTP + L-Hydroxylysine <=> GDP + 5-Phosphooxy-L-lysine (R03378, EC 2.7.1.81). Catalysed by hydroxylysine kinase: SmB9_17490.
* 4-Trimethylammoniobutanal => 4-Trimethylammoniobutanoate. 4-Trimethylammoniobutanal + NAD+ + H2O <=> 4-Trimethylammoniobutanoate + NADH + H+ (R03283, EC 1.2.1.3). Catalysed by aldehyde dehydrogenase (NAD+): SmB9_17560, SmB9_11360, aldA (SmB9_20040), SmB9_32880.
